Organism: Strongylocentrotus purpuratus. Proteins placed by automatic annotation (unreviewed entries).

Sub-pathway: N-acetyl-alpha-D-glucosamine 1-phosphate from alpha-D-glucosamine 6-phosphate (route I)
Step 1 of 2: glucosamine-phosphate N-acetyltransferase (EC 2.3.1.4). Genes: LOC578899 (A0A7M7PUQ4)
  D-glucosamine 6-phosphate + acetyl-CoA = N-acetyl-D-glucosamine 6-phosphate + CoA + H(+) [RHEA:10292]
Step 2 of 2: phosphoacetylglucosamine mutase (EC 5.4.2.3). Genes: LOC581549 (A0A7M7NVC3)
  N-acetyl-alpha-D-glucosamine 1-phosphate = N-acetyl-D-glucosamine 6-phosphate [RHEA:23804]

Sub-pathway: alpha-D-glucosamine 6-phosphate from D-fructose 6-phosphate
Step 1 of 1: glutamine--fructose-6-phosphate transaminase (isomerizing) (EC 2.6.1.16). Genes: LOC585886 (A0A7M7NDU7), LOC115918132 (A0A7M7NGC2)
  D-fructose 6-phosphate + L-glutamine = D-glucosamine 6-phosphate + L-glutamate [RHEA:13237]

Pathway: UDP-N-acetyl-alpha-D-glucosamine biosynthesis (nucleotide-sugar biosynthesis) in Strongylocentrotus purpuratus.
